Protein homeostasis > proteolysis > serine-type peptidase activities > S8-class protease (subtilisin) families > protease (SBT1)
Erigeron canadensis, MapMan bin assignment (PLAZA 5.0)

Identifier: 19.4.2.1.1
Parent bin: Protein homeostasis > proteolysis > serine-type peptidase activities > S8-class protease (subtilisin) families

Genes assigned to this bin (12):
ECA232G2084, ECA232G4611, ECA232G4702, ECA233G4276, ECA233G4861, ECA234G3091, ECA234G4306, ECA238G1135, ECA238G1715, ECA246G3251, ECA247G0984, ECA248G2024
